# Fatty acid biosynthesis - Streptococcus ruminicola
KEGG pathway srum00061
Organism: Streptococcus ruminicola (Prokaryotes > Bacteria > Bacilli > Streptococcus)
The steps and any description are KEGG's general ones. This genome's genes are matched to them by orthology.
Class: Metabolism > Lipid metabolism

[Fatty acid biosynthesis, elongation (module M00083, complete in this genome)]
1) Acetyl-[acyl-carrier protein] + Malonyl-[acyl-carrier protein] => Acetoacetyl-[acp]. Acetyl-[acyl-carrier protein] + Malonyl-[acyl-carrier protein] <=> Acetoacetyl-[acp] + CO2 + Acyl-carrier protein (R04355, EC 2.3.1.179). Catalysed by 3-oxoacyl-[acyl-carrier-protein] synthase II: fabF (GPZ88_06230).
2) Acetoacetyl-[acp] <=> (3R)-3-Hydroxybutanoyl-[acyl-carrier protein]. (3R)-3-Hydroxybutanoyl-[acyl-carrier protein] + NADP+ <=> Acetoacetyl-[acp] + NADPH + H+ (R04533, EC 1.1.1.100). Catalysed by 3-oxoacyl-[acyl-carrier protein] reductase: GPZ88_02035, fabG (GPZ88_06225).
3) (3R)-3-Hydroxybutanoyl-[acyl-carrier protein] <=> But-2-enoyl-[acyl-carrier protein]. (3R)-3-Hydroxybutanoyl-[acyl-carrier protein] <=> But-2-enoyl-[acyl-carrier protein] + H2O (R04428, EC 4.2.1.59). Catalysed by 3-hydroxyacyl-[acyl-carrier-protein] dehydratase: fabZ (GPZ88_06240).
4) But-2-enoyl-[acyl-carrier protein] <=> Butyryl-[acp]. Butyryl-[acp] + NAD+ <=> But-2-enoyl-[acyl-carrier protein] + NADH + H+ (R04429, EC 1.3.1.9). Catalysed by enoyl-[acyl-carrier protein] reductase II: fabK (GPZ88_06215).
5) Butyryl-[acp] + Malonyl-[acyl-carrier protein] => 3-Oxohexanoyl-[acp]. Butyryl-[acp] + Malonyl-[acyl-carrier protein] <=> 3-Oxohexanoyl-[acp] + CO2 + Acyl-carrier protein (R04952, EC 2.3.1.179). Catalysed by 3-oxoacyl-[acyl-carrier-protein] synthase II: fabF.
6) 3-Oxohexanoyl-[acp] <=> (3R)-3-Hydroxyhexanoyl-[acyl-carrier protein]. (3R)-3-Hydroxyhexanoyl-[acyl-carrier protein] + NADP+ <=> 3-Oxohexanoyl-[acp] + NADPH + H+ (R04953, EC 1.1.1.100). Catalysed by 3-oxoacyl-[acyl-carrier protein] reductase: GPZ88_02035, fabG.
7) (3R)-3-Hydroxyhexanoyl-[acyl-carrier protein] <=> trans-Hex-2-enoyl-[acp]. (3R)-3-Hydroxyhexanoyl-[acyl-carrier protein] <=> trans-Hex-2-enoyl-[acp] + H2O (R04954, EC 4.2.1.59). Catalysed by 3-hydroxyacyl-[acyl-carrier-protein] dehydratase: fabZ.
8) trans-Hex-2-enoyl-[acp] <=> Hexanoyl-[acp]. Hexanoyl-[acp] + NAD+ <=> trans-Hex-2-enoyl-[acp] + NADH + H+ (R04955, EC 1.3.1.9). Catalysed by enoyl-[acyl-carrier protein] reductase II: fabK.
9) Hexanoyl-[acp] + Malonyl-[acyl-carrier protein] => 3-Oxooctanoyl-[acp]. Hexanoyl-[acp] + Malonyl-[acyl-carrier protein] <=> 3-Oxooctanoyl-[acp] + CO2 + Acyl-carrier protein (R04957, EC 2.3.1.179). Catalysed by 3-oxoacyl-[acyl-carrier-protein] synthase II: fabF.
10) 3-Oxooctanoyl-[acp] <=> (3R)-3-Hydroxyoctanoyl-[acyl-carrier protein]. (3R)-3-Hydroxyoctanoyl-[acyl-carrier protein] + NADP+ <=> 3-Oxooctanoyl-[acp] + NADPH + H+ (R04536, EC 1.1.1.100). Catalysed by 3-oxoacyl-[acyl-carrier protein] reductase: GPZ88_02035, fabG.
11) (3R)-3-Hydroxyoctanoyl-[acyl-carrier protein] <=> trans-Oct-2-enoyl-[acp]. (3R)-3-Hydroxyoctanoyl-[acyl-carrier protein] <=> trans-Oct-2-enoyl-[acp] + H2O (R04537, EC 4.2.1.59). Catalysed by 3-hydroxyacyl-[acyl-carrier-protein] dehydratase: fabZ.
12) trans-Oct-2-enoyl-[acp] <=> Octanoyl-[acp]. Octanoyl-[acp] + NAD+ <=> trans-Oct-2-enoyl-[acp] + NADH + H+ (R04958, EC 1.3.1.9). Catalysed by enoyl-[acyl-carrier protein] reductase II: fabK.
13) Octanoyl-[acp] + Malonyl-[acyl-carrier protein] => 3-Oxodecanoyl-[acp]. Octanoyl-[acp] + Malonyl-[acyl-carrier protein] <=> 3-Oxodecanoyl-[acp] + CO2 + Acyl-carrier protein (R04960, EC 2.3.1.179). Catalysed by 3-oxoacyl-[acyl-carrier-protein] synthase II: fabF.
14) 3-Oxodecanoyl-[acp] <=> (3R)-3-Hydroxydecanoyl-[acyl-carrier protein]. (3R)-3-Hydroxydecanoyl-[acyl-carrier protein] + NADP+ <=> 3-Oxodecanoyl-[acp] + NADPH (R04534, EC 1.1.1.100). Catalysed by 3-oxoacyl-[acyl-carrier protein] reductase: GPZ88_02035, fabG.
15) (3R)-3-Hydroxydecanoyl-[acyl-carrier protein] <=> trans-Dec-2-enoyl-[acp]. (3R)-3-Hydroxydecanoyl-[acyl-carrier protein] <=> trans-Dec-2-enoyl-[acp] + H2O (R04535, EC 4.2.1.59). Catalysed by 3-hydroxyacyl-[acyl-carrier-protein] dehydratase: fabZ.
16) trans-Dec-2-enoyl-[acp] <=> Decanoyl-[acp]. Decanoyl-[acp] + NAD+ <=> trans-Dec-2-enoyl-[acp] + NADH + H+ (R04961, EC 1.3.1.9). Catalysed by enoyl-[acyl-carrier protein] reductase II: fabK.
17) Decanoyl-[acp] + Malonyl-[acyl-carrier protein] => 3-Oxododecanoyl-[acp]. Decanoyl-[acp] + Malonyl-[acyl-carrier protein] <=> 3-Oxododecanoyl-[acp] + CO2 + Acyl-carrier protein (R04963, EC 2.3.1.179). Catalysed by 3-oxoacyl-[acyl-carrier-protein] synthase II: fabF.
18) 3-Oxododecanoyl-[acp] <=> (3R)-3-Hydroxydodecanoyl-[acyl-carrier protein]. (3R)-3-Hydroxydodecanoyl-[acyl-carrier protein] + NADP+ <=> 3-Oxododecanoyl-[acp] + NADPH + H+ (R04964, EC 1.1.1.100). Catalysed by 3-oxoacyl-[acyl-carrier protein] reductase: GPZ88_02035, fabG.
19) (3R)-3-Hydroxydodecanoyl-[acyl-carrier protein] <=> trans-Dodec-2-enoyl-[acp]. (3R)-3-Hydroxydodecanoyl-[acyl-carrier protein] <=> trans-Dodec-2-enoyl-[acp] + H2O (R04965, EC 4.2.1.59). Catalysed by 3-hydroxyacyl-[acyl-carrier-protein] dehydratase: fabZ.
20) trans-Dodec-2-enoyl-[acp] <=> Dodecanoyl-[acyl-carrier protein]. Dodecanoyl-[acyl-carrier protein] + NAD+ <=> trans-Dodec-2-enoyl-[acp] + NADH + H+ (R04724, EC 1.3.1.9). Catalysed by enoyl-[acyl-carrier protein] reductase II: fabK.
21) Dodecanoyl-[acyl-carrier protein] + Malonyl-[acyl-carrier protein] => 3-Oxotetradecanoyl-[acp]. Dodecanoyl-[acyl-carrier protein] + Malonyl-[acyl-carrier protein] <=> 3-Oxotetradecanoyl-[acp] + CO2 + Acyl-carrier protein (R04726, EC 2.3.1.179). Catalysed by 3-oxoacyl-[acyl-carrier-protein] synthase II: fabF.
22) 3-Oxotetradecanoyl-[acp] <=> (3R)-3-Hydroxytetradecanoyl-[acyl-carrier protein]. (3R)-3-Hydroxytetradecanoyl-[acyl-carrier protein] + NADP+ <=> 3-Oxotetradecanoyl-[acp] + NADPH + H+ (R04566, EC 1.1.1.100). Catalysed by 3-oxoacyl-[acyl-carrier protein] reductase: GPZ88_02035, fabG.
23) (3R)-3-Hydroxytetradecanoyl-[acyl-carrier protein] <=> trans-Tetradec-2-enoyl-[acp]. (3R)-3-Hydroxytetradecanoyl-[acyl-carrier protein] <=> trans-Tetradec-2-enoyl-[acp] + H2O (R04568, EC 4.2.1.59). Catalysed by 3-hydroxyacyl-[acyl-carrier-protein] dehydratase: fabZ.
24) trans-Tetradec-2-enoyl-[acp] <=> Tetradecanoyl-[acp]. Tetradecanoyl-[acp] + NAD+ <=> trans-Tetradec-2-enoyl-[acp] + NADH + H+ (R04966, EC 1.3.1.9). Catalysed by enoyl-[acyl-carrier protein] reductase II: fabK.
25) Tetradecanoyl-[acp] + Malonyl-[acyl-carrier protein] => 3-Oxohexadecanoyl-[acp]. Tetradecanoyl-[acp] + Malonyl-[acyl-carrier protein] <=> 3-Oxohexadecanoyl-[acp] + CO2 + Acyl-carrier protein (R04968, EC 2.3.1.179). Catalysed by 3-oxoacyl-[acyl-carrier-protein] synthase II: fabF.
26) 3-Oxohexadecanoyl-[acp] <=> (3R)-3-Hydroxypalmitoyl-[acyl-carrier protein]. (3R)-3-Hydroxypalmitoyl-[acyl-carrier protein] + NADP+ <=> 3-Oxohexadecanoyl-[acp] + NADPH + H+ (R04543, EC 1.1.1.100). Catalysed by 3-oxoacyl-[acyl-carrier protein] reductase: GPZ88_02035, fabG.
27) (3R)-3-Hydroxypalmitoyl-[acyl-carrier protein] <=> trans-Hexadec-2-enoyl-[acp]. (3R)-3-Hydroxypalmitoyl-[acyl-carrier protein] <=> trans-Hexadec-2-enoyl-[acp] + H2O (R04544, EC 4.2.1.59). Catalysed by 3-hydroxyacyl-[acyl-carrier-protein] dehydratase: fabZ.
28) trans-Hexadec-2-enoyl-[acp] <=> Hexadecanoyl-[acp]. Hexadecanoyl-[acp] + NAD+ <=> trans-Hexadec-2-enoyl-[acp] + NADH + H+ (R04969, EC 1.3.1.9). Catalysed by enoyl-[acyl-carrier protein] reductase II: fabK.

[Fatty acid biosynthesis, initiation (module M00082, complete in this genome)]
1) Acetyl-CoA <=> Malonyl-CoA. ATP + Acetyl-CoA + HCO3- <=> ADP + Orthophosphate + Malonyl-CoA (R00742, EC 6.4.1.2). Catalysed by acetyl-CoA carboxylase, biotin carboxylase subunit: GPZ88_06245; acetyl-CoA carboxylase carboxyl transferase subunit alpha: GPZ88_06255; acetyl-CoA carboxylase carboxyl transferase subunit beta: GPZ88_06250; acetyl-CoA carboxylase biotin carboxyl carrier protein: GPZ88_06235.
2) Malonyl-CoA => Malonyl-[acyl-carrier protein]. Malonyl-CoA + Acyl-carrier protein <=> CoA + Malonyl-[acyl-carrier protein] (R01626, EC 2.3.1.39). Catalysed by [acyl-carrier-protein] S-malonyltransferase: fabD (GPZ88_06220).
3) From the substrate of step 1: Acetyl-CoA => Acetyl-[acyl-carrier protein]. Reaction R01624. No gene is listed for this step.
4) Acetyl-[acyl-carrier protein] + Malonyl-[acyl-carrier protein] => Acetoacetyl-[acp]. Reaction R04355 (fabF), as in step 1 of module M00083.
* Alternative to steps 3-4: Acetyl-CoA + Malonyl-[acyl-carrier protein] => Acetoacetyl-[acp]. Acetyl-CoA + Malonyl-[acyl-carrier protein] <=> Acetoacetyl-[acp] + CoA + CO2 (R10707, EC 2.3.1.180). Catalysed by 3-oxoacyl-[acyl-carrier-protein] synthase III: fabH (GPZ88_06205).

[Further reactions]
* Acyl-[acyl-carrier protein] + Malonyl-[acyl-carrier protein] => 3-Oxoacyl-[acyl-carrier protein]. Acyl-[acyl-carrier protein] + Malonyl-[acyl-carrier protein] <=> 3-Oxoacyl-[acyl-carrier protein] + CO2 + Acyl-carrier protein (R02768, EC 2.3.1.179). Catalysed by 3-oxoacyl-[acyl-carrier-protein] synthase II: fabF.
* 3-Oxoacyl-[acyl-carrier protein] <=> (3R)-3-Hydroxyacyl-[acyl-carrier protein]. (3R)-3-Hydroxyacyl-[acyl-carrier protein] + NADP+ <=> 3-Oxoacyl-[acyl-carrier protein] + NADPH + H+ (R02767, EC 1.1.1.100). Catalysed by 3-oxoacyl-[acyl-carrier protein] reductase: GPZ88_02035, fabG.
* (3R)-3-Hydroxyacyl-[acyl-carrier protein] <=> trans-2,3-Dehydroacyl-[acyl-carrier protein]. (3R)-3-Hydroxyacyl-[acyl-carrier protein] <=> trans-2,3-Dehydroacyl-[acyl-carrier protein] + H2O (R10208, EC 4.2.1.59). Catalysed by 3-hydroxyacyl-[acyl-carrier-protein] dehydratase: fabZ.
* trans-2,3-Dehydroacyl-[acyl-carrier protein] <=> Acyl-[acyl-carrier protein]. Acyl-[acyl-carrier protein] + NAD+ <=> trans-2,3-Dehydroacyl-[acyl-carrier protein] + NADH + H+ (R01403, EC 1.3.1.9). Catalysed by enoyl-[acyl-carrier protein] reductase II: fabK.
* Hexadecanoyl-[acp] + Malonyl-[acyl-carrier protein] => 3-Oxostearoyl-[acp]. Hexadecanoyl-[acp] + Malonyl-[acyl-carrier protein] <=> 3-Oxostearoyl-[acp] + Acyl-carrier protein + CO2 (R07762, EC 2.3.1.179). Catalysed by 3-oxoacyl-[acyl-carrier-protein] synthase II: fabF.
* 3-Oxostearoyl-[acp] <=> (3R)-3-Hydroxyoctadecanoyl-[acyl-carrier protein]. 3-Oxostearoyl-[acp] + NADPH + H+ <=> (3R)-3-Hydroxyoctadecanoyl-[acyl-carrier protein] + NADP+ (R07763, EC 1.1.1.100). Catalysed by 3-oxoacyl-[acyl-carrier protein] reductase: GPZ88_02035, fabG.
* (3R)-3-Hydroxyoctadecanoyl-[acyl-carrier protein] <=> (2E)-Octadecenoyl-[acp]. (3R)-3-Hydroxyoctadecanoyl-[acyl-carrier protein] <=> (2E)-Octadecenoyl-[acp] + H2O (R07764, EC 2.3.1.-, 4.2.1.-). Catalysed by 3-hydroxyacyl-[acyl-carrier-protein] dehydratase: fabZ.
* (2E)-Octadecenoyl-[acp] <=> Octadecanoyl-[acyl-carrier protein]. (2E)-Octadecenoyl-[acp] + NADH + H+ <=> Octadecanoyl-[acyl-carrier protein] + NAD+ (R07765, EC 1.3.1.9). Catalysed by enoyl-[acyl-carrier protein] reductase II: fabK.
* trans-Dec-2-enoyl-[acp] <=> cis-Dec-3-enoyl-[acp] (R07639, EC 5.3.3.14). Catalysed by trans-2-decenoyl-[acyl-carrier protein] isomerase: GPZ88_06195.

[Other genes on the map]
* GPZ88_04610: acyl carrier protein [K02078]
* GPZ88_06210: acyl carrier protein [K02078]

[Modules complete in this genome]
* Fatty acid biosynthesis, initiation (M00082)
* Fatty acid biosynthesis, elongation (M00083)
